S-Adenosyl-L-Methionine Biosynthesis (SMP0437911)

Organism: Cetobacterium somerae ATCC BAA-474
Category: Metabolite Pathway / Metabolic
Propagated by homology from SMP0000857

Description
S-adenosyl-L-methionine biosynthesis(SAM) is synthesized in the cytosol of the cell from L-methionine and ATP. This reaction is catalyzed by methionine adenosyltransferase. L methione is taken up from the environment through a complex reaction coupled transport and then proceeds too synthesize the s adenosylmethionine through a adenosylmethionine synthase. S-adenosylmethionine then interacts with a hydrogen ion through an adenosylmethionine decarboxylase resulting in a carbon dioxide and a S-adenosyl 3-methioninamine. This compound interacts with a putrescine through a spermidine synthase resulting in a spermidine, a hydrogen ion and a S-methyl-5'-thioadenosine. The latter compound is degraded by interacting with a water molecule through a 5' methylthioadenosine nucleosidase resulting in an adenine and a S-methylthioribose which is then release into the environment

Proteins
S-adenosylmethionine decarboxylase proenzyme; S-adenosylmethionine synthase; D-methionine transport system permease protein metI

Genes in the diagram
speH, speE, HMPREF0202_00613, HMPREF0202_00985, metK, HMPREF0202_02428, HMPREF0202_00844, HMPREF0202_02429

Compounds and other labels in the diagram
5'-S-methyl-5'-thioadenosine; 5-Methylthioribose; Acetyl-CoA; Adenine; Adenosine diphosphate; Adenosine triphosphate; Carbon dioxide; Coenzyme A; Hydrogen Ion; L-Methionine; Magnesium; N8-Acetylspermidine; Phosphate; Protein; Putrescine; Pyrophosphate; Pyruvic acid; S-Adenosylmethioninamine; S-Adenosylmethionine; Spermidine; Water

Reactions among these elements
1. Adenosine triphosphate + L-Methionine + Water => S-Adenosylmethionine + Phosphate + Pyrophosphate; catalyst: S-adenosylmethionine synthase
2. S-Adenosylmethionine + Hydrogen Ion => S-Adenosylmethioninamine + Carbon dioxide; catalyst: S-adenosylmethionine decarboxylase proenzyme